EMBL GEMs Ferrithrix thermotolerans DSM 19514: Transport, Outer Membrane Porin
Organism: Ferrithrix thermotolerans DSM 19514
46 reactions and 2 genes.
The model file names no subsystems; reactions are grouped by the subsystem or pathway that their identifiers have in BiGG, VMH, KEGG or MetaCyc, so a group may be only a fragment of its pathway.

reaction | equation | compartment | EC | gene rule | PMID
LalaDgluMdapDala (pentapeptide) transport via diffusion (extracellular to periplasm) | L-alanine-D-glutamate-meso-2,6-diaminoheptanedioate-D-alanine [extracellular space] <=> L-alanine-D-glutamate-meso-2,6-diaminoheptanedioate-D-alanine [periplasm] | several | - | - | -
4-aminobutyrate transport via diffusion (extracellular to periplasm) | 4-Aminobutanoate [extracellular space] <=> 4-Aminobutanoate [periplasm] | several | - | - | -
Acetate transport via diffusion (extracellular to periplasm) | Acetate [extracellular space] <=> Acetate [periplasm] | several | - | WP_072791076.1 | -
Agmatine transport via diffusion (extracellular to periplasm) | Agmatine [extracellular space] <=> Agmatine [periplasm] | several | - | - | -
GlcNAc-anhMurNAc transport via diffusion (extracellular to periplasm) | N-Acetyl-D-glucosamine(anhydrous)N-Acetylmuramic acid [extracellular space] <=> N-Acetyl-D-glucosamine(anhydrous)N-Acetylmuramic acid [periplasm] | several | - | - | -
Arsenite transport via diffusion (extracellular to periplasm) | Arsenite [extracellular space] <=> Arsenite [periplasm] | several | - | - | -
Butyrate transport via diffusion (extracellular to periplasm) | Butyrate (n-C4:0) [extracellular space] <=> Butyrate (n-C4:0) [periplasm] | several | - | WP_072791076.1 | -
Calcium (Ca+2) transport via diffusion (extracellular to periplasm) | Calcium [extracellular space] <=> Calcium [periplasm] | several | 3.6.3.8 | WP_072791076.1 | -
Chloride (Cl-1) transport via diffusion (extracellular to periplasm) | Chloride [extracellular space] <=> Chloride [periplasm] | several | - | WP_072791076.1 | -
CO2 transport via diffusion (extracellular to periplasm) | CO2 [extracellular space] <=> CO2 [periplasm] | several | - | WP_072791076.1 | -
Cobalt (Co+2) transport via diffusion (extracellular to periplasm) | Co2+ [extracellular space] <=> Co2+ [periplasm] | several | - | WP_072791076.1 | -
Copper (Cu+2) transport via diffusion (extracellular to periplasm) | Cu2+ [extracellular space] <=> Cu2+ [periplasm] | several | - | WP_072791076.1 | -
D-arabinose transport via diffusion (extracellular to periplasm) | D Arabinose [extracellular space] <=> D Arabinose [periplasm] | several | - | WP_072788909.1 | -
Decanoate transport via diffusion (extracellular to periplasm) | Decanoate (n-C10:0) [extracellular space] <=> Decanoate (n-C10:0) [periplasm] | several | - | - | -
Ethanol transport via diffusion (extracellular to periplasm) | Ethanol [extracellular space] <=> Ethanol [periplasm] | several | - | WP_072791076.1 | -
Iron (II) transport via diffusion (extracellular to periplasm) | Fe2+ [extracellular space] <=> Fe2+ [periplasm] | several | - | WP_072791076.1 | -
Iron (III) transport via diffusion (extracellular to periplasm) | Fe3+ [extracellular space] <=> Fe3+ [periplasm] | several | - | WP_072791076.1 | -
Formamide transport via diffusion extracellular to periplasm | Formamide [extracellular space] <=> Formamide [periplasm] | several | - | - | -
Formate transport via diffusion (extracellular to periplasm) | Formate [extracellular space] <=> Formate [periplasm] | several | - | WP_072791076.1 | -
D-glucuronat transport via diffusion (extracellular to periplasm) | D-Glucuronate [extracellular space] <=> D-Glucuronate [periplasm] | several | - | WP_072791076.1 | -
Glycerol transport via diffusion (extracellular to periplasm) | Glycerol [extracellular space] <=> Glycerol [periplasm] | several | - | WP_072791076.1 | -
H2O transport via diffusion (extracellular to periplasm) | H2O [extracellular space] <=> H2O [periplasm] | several | - | WP_072791076.1 (can also be spontaneous) | -
H2s transport via diffusion (extracellular to periplasm) | Hydrogen sulfide [extracellular space] <=> Hydrogen sulfide [periplasm] | several | - | - | -
Hydrogen transport via diffusion (extracellular to periplasm) | H2 [extracellular space] <=> H2 [periplasm] | several | - | WP_072791076.1 | -
Proton transport via diffusion (extracellular to periplasm) | H+ [extracellular space] <=> H+ [periplasm] | several | - | WP_072791076.1 | -
Hypoxanthine transport via diffusion (extracellular to periplasm) | Hypoxanthine [extracellular space] <=> Hypoxanthine [periplasm] | several | - | WP_072791076.1 | -
Potassium transport via diffusion (extracellular to periplasm) | Potassium [extracellular space] <=> Potassium [periplasm] | several | - | WP_072791076.1 | -
L-leucine transport via diffusion (extracellular to periplasm) | L-Leucine [extracellular space] <=> L-Leucine [periplasm] | several | - | WP_072791076.1 | -
Melibiose transport via diffusion (extracellular to periplasm) | Melibiose [extracellular space] <=> Melibiose [periplasm] | several | - | - | -
Methanol transport via diffusion (extracellular to periplasm) | Methanol [extracellular space] <=> Methanol [periplasm] | several | - | WP_072791076.1 | -
Magnesium (Mg+2) transport via diffusion (extracellular to periplasm) | Magnesium [extracellular space] <=> Magnesium [periplasm] | several | - | WP_072791076.1 | -
Manganese (Mn+2) transport via diffusion (extracellular to periplasm) | Mn2+ [extracellular space] <=> Mn2+ [periplasm] | several | - | WP_072791076.1 | -
Sodium transport via diffusion (extracellular to periplasm) | Sodium [extracellular space] <=> Sodium [periplasm] | several | - | WP_072791076.1 | -
Ammonia transport via diffusion (extracellular to periplasm) | Ammonium [extracellular space] <=> Ammonium [periplasm] | several | - | WP_072791076.1 (can also be spontaneous) | -
Nickel transport via diffusion (extracellular to periplasm) | Nickel [extracellular space] <=> Nickel [periplasm] | several | - | WP_072791076.1 | -
Nitrite transport via diffusion (extracellular to periplasm) | Nitrite [extracellular space] <=> Nitrite [periplasm] | several | - | WP_072791076.1 | -
Nitrate transport via diffusion (extracellular to periplasm) | Nitrate [extracellular space] <=> Nitrate [periplasm] | several | - | WP_072791076.1 | -
Octanoate transport via diffusion (extracellular to periplasm) | Octanoate (n-C8:0) [extracellular space] <=> Octanoate (n-C8:0) [periplasm] | several | - | - | -
Phosphate transport via diffusion (extracellular to periplasm) | Phosphate [extracellular space] <=> Phosphate [periplasm] | several | - | WP_072791076.1 | -
Propionate transport via diffusion | Propionate (n-C3:0) [extracellular space] <=> Propionate (n-C3:0) [periplasm] | several | - | WP_072791076.1 | -
Pyruvate transport via diffusion (extracellular to periplasm) | Pyruvate [extracellular space] <=> Pyruvate [periplasm] | several | - | WP_072791076.1 | -
Raffinose transport transport via diffusion extracellular to periplasm | Raffinose [extracellular space] <=> Raffinose [periplasm] | several | - | WP_072788909.1 | -
Sulfite transport via diffusion (extracellular to periplasm) | Sulfite [extracellular space] <=> Sulfite [periplasm] | several | - | WP_072791076.1 | -
Sulfate transport via diffusion (extracellular to periplasm) | Sulfate [extracellular space] <=> Sulfate [periplasm] | several | - | WP_072791076.1 | -
L-valine transport via diffusion (extracellular to periplasm) | L-Valine [extracellular space] <=> L-Valine [periplasm] | several | - | WP_072791076.1 | -
Zinc (Zn+2) transport via diffusion (extracellular to periplasm) | Zinc [extracellular space] <=> Zinc [periplasm] | several | - | WP_072791076.1 | -

Genes: WP_072791076.1, WP_072788909.1